Transport, Outer Membrane Porin in Micromonospora coxensis DSM 45161
Subsystem of EMBL GEMs Micromonospora coxensis DSM 45161, a genome-scale metabolic model of Micromonospora coxensis DSM 45161. It holds 49 reactions and 2 genes.
The model file names no subsystems; reactions are grouped by the subsystem or pathway that their identifiers have in BiGG, VMH, KEGG or MetaCyc, so a group may be only a fragment of its pathway.

1. 23cAMP transport via diffusion (extracellular to periplasm) (23CAMPtex)
   2',3'-Cyclic AMP [extracellular space] <-> 2',3'-Cyclic AMP [periplasm]

2. 23cCMP transport via diffusion (extracellular to periplasm) (23CCMPtex)
   2',3'-Cyclic CMP [extracellular space] <-> 2',3'-Cyclic CMP [periplasm]

3. 23cGMP transport via diffusion (extracellular to periplasm) (23CGMPtex)
   2',3'-Cyclic GMP [extracellular space] <-> 2',3'-Cyclic GMP [periplasm]

4. 23cUMP transport via diffusion (extracellular to periplasm) (23CUMPtex)
   2',3'-Cyclic UMP [extracellular space] <-> 2',3'-Cyclic UMP [periplasm]

5. 3 hydroxyphenylacetic acid transport via diffusion extracellular to periplasm (3hoxpactex)
   3 Hydroxyphenylacetic acid [extracellular space] <-> 3 Hydroxyphenylacetic acid [periplasm]
   Genes: WP_088974293.1

6. Agmatine transport via diffusion (extracellular to periplasm) (AGMtex)
   Agmatine [extracellular space] <-> Agmatine [periplasm]

7. AMP transport via diffusion (extracellular to periplasm) (AMPtex)
   AMP [extracellular space] <-> AMP [periplasm]

8. GlcNAc-anhMurNAc transport via diffusion (extracellular to periplasm) (ANHGMtex)
   N-Acetyl-D-glucosamine(anhydrous)N-Acetylmuramic acid [extracellular space] <-> N-Acetyl-D-glucosamine(anhydrous)N-Acetylmuramic acid [periplasm]

9. Arsenite transport via diffusion (extracellular to periplasm) (ASO3tex)
   Arsenite [extracellular space] <-> Arsenite [periplasm]

10. L-aspartate transport via diffusion (extracellular to periplasm) (ASPtex)
   L-Aspartate [extracellular space] <-> L-Aspartate [periplasm]

11. Cadmium (Cd+2) transport via diffusion (extracellular to periplasm) (CD2tex)
   Cadmium [extracellular space] <-> Cadmium [periplasm]

12. Cellobiose transport transport via diffusion extracellular to periplasm (CLBtex)
   Cellobiose [extracellular space] <-> Cellobiose [periplasm]
   Genes: WP_088974293.1

13. Cellobiose transport via permease (CLBtpp)
   Cellobiose [periplasm] -> Cellobiose [cytosol]

14. CMP transport via diffusion (extracellular to periplasm) (CMPtex)
   CMP [extracellular space] <-> CMP [periplasm]

15. Cytidine transport via diffusion (extracellular to periplasm) (CYTDtex)
   Cytidine [extracellular space] <-> Cytidine [periplasm]

16. D-Alanine transport via diffusion (extracellular to periplasm) (DALAtex)
   D-Alanine [extracellular space] <-> D-Alanine [periplasm]

17. DAMP transport via diffusion (extracellular to periplasm) (DAMPtex)
   DAMP [extracellular space] <-> DAMP [periplasm]

18. D-arabinose transport via diffusion (extracellular to periplasm) (DARBtex)
   D Arabinose [extracellular space] <-> D Arabinose [periplasm]
   Genes: WP_088974293.1

19. Decanoate transport via diffusion (extracellular to periplasm) (DCAtex)
   Decanoate (n-C10:0) [extracellular space] <-> Decanoate (n-C10:0) [periplasm]

20. DCMP transport via diffusion (extracellular to periplasm) (DCMPtex)
   DCMP [extracellular space] <-> DCMP [periplasm]

21. DGMP transport via diffusion (extracellular to periplasm) (DGMPtex)
   DGMP [extracellular space] <-> DGMP [periplasm]

22. Deoxyguanosine transport via diffusion (extracellular to periplasm) (DGSNtex)
   Deoxyguanosine [extracellular space] <-> Deoxyguanosine [periplasm]

23. DTMP transport via diffusion (extracellular to periplasm) (DTMPtex)
   DTMP [extracellular space] <-> DTMP [periplasm]

24. Glycerophosphserine transport via diffusion (extracellular to periplasm) (G3PStex)
   Glycerophosphoserine [extracellular space] <-> Glycerophosphoserine [periplasm]

25. Glucose transport via diffusion (extracellular to periplasm) (GLCtex)
   D-Glucose [extracellular space] <-> D-Glucose [periplasm]

26. GMP transport via diffusion (extracellular to periplasm) (GMPtex)
   GMP [extracellular space] <-> GMP [periplasm]

27. H2O transport via diffusion (extracellular to periplasm) (H2Otex)
   H2O [extracellular space] <-> H2O [periplasm]
   Genes: WP_088977636.1 (can also be spontaneous)

28. Mercury (Hg+2) transport via diffusion (extracellular to periplasm) (HG2tex)
   Hg2+ [extracellular space] <-> Hg2+ [periplasm]

29. IMP transport via diffusion (extracellular to periplasm) (IMPtex)
   IMP [extracellular space] <-> IMP [periplasm]

30. Inositol transport via diffusion (extracellular to periplasm) (INSTtex)
   Myo-Inositol [extracellular space] <-> Myo-Inositol [periplasm]

31. Lactose transport via diffusion (extracellular to periplasm) (LCTStex)
   Lactose [extracellular space] <-> Lactose [periplasm]

32. L-leucine transport via diffusion (extracellular to periplasm) (LEUtex)
   L-Leucine [extracellular space] <-> L-Leucine [periplasm]

33. Ammonia transport via diffusion (extracellular to periplasm) (NH4tex)
   Ammonium [extracellular space] <-> Ammonium [periplasm]
   Genes: none (spontaneous)

34. Octanoate transport via diffusion (extracellular to periplasm) (OCTAtex)
   Octanoate (n-C8:0) [extracellular space] <-> Octanoate (n-C8:0) [periplasm]

35. Propionate transport via diffusion (PPAtex)
   Propionate (n-C3:0) [extracellular space] <-> Propionate (n-C3:0) [periplasm]

36. L-Prolinylglycine transport via diffusion (extracellular to periplasm) (PROGLYtex)
   L-Prolinylglycine [extracellular space] <-> L-Prolinylglycine [periplasm]

37. Putrescine transport via diffusion (extracellular to periplasm) (PTRCtex)
   Putrescine [extracellular space] <-> Putrescine [periplasm]

38. Raffinose transport transport via diffusion extracellular to periplasm (RAFFtex)
   Raffinose [extracellular space] <-> Raffinose [periplasm]
   Genes: WP_088974293.1

39. Ribose transport via diffusion (extracellular to periplasm) (RIBtex)
   D-Ribose [extracellular space] <-> D-Ribose [periplasm]

40. Sulfate transport via diffusion (extracellular to periplasm) (SO4tex)
   Sulfate [extracellular space] <-> Sulfate [periplasm]

41. Spermidine transport via diffusion (extracellular to periplasm) (SPMDtex)
   Spermidine [extracellular space] <-> Spermidine [periplasm]

42. Sucrose transport transport via diffusion (extracellular to periplasm) (SUCRtex)
   Sucrose [extracellular space] <-> Sucrose [periplasm]

43. D-tartrate transport via diffusion (extracellular to periplasm) (TARTRDtex)
   D-tartrate [extracellular space] <-> D-tartrate [periplasm]

44. Thymidine transport via diffusion (extracellular to periplasm) (THMDtex)
   Thymidine [extracellular space] <-> Thymidine [periplasm]

45. UMP transport via diffusion (extracellular to periplasm) (UMPtex)
   UMP [extracellular space] <-> UMP [periplasm]

46. Uracil transport via diffusion (extracellular to periplasm) (URAtex)
   Uracil [extracellular space] <-> Uracil [periplasm]

47. XMP transport via diffusion (extracellular to periplasm) (XMPtex)
   Xanthosine 5'-phosphate [extracellular space] <-> Xanthosine 5'-phosphate [periplasm]

48. Xanthosine transport via diffusion (extracellular to periplasm) (XTSNtex)
   Xanthosine [extracellular space] <-> Xanthosine [periplasm]

49. Zinc (Zn+2) transport via diffusion (extracellular to periplasm) (Zn2tex)
   Zinc [extracellular space] <-> Zinc [periplasm]

Genes: WP_088974293.1, WP_088977636.1